Organism: Spirodela polyrhiza
Source: MapMan bin assignment (PLAZA 5.0)

Genes assigned to this bin (2):
- Spipo0G0133400
- Spipo16G0045200

MapMan bin: Cell wall organisation > cutin and suberin > cutin polyester biosynthesis > cutin synthase (CD)
Identifier: 21.9.5.2
Parent bin: Cell wall organisation > cutin and suberin > cutin polyester biosynthesis
